Carbohydrates and related molecules in Kocuria flava HO 9041
Subsystem of EMBL GEMs Kocuria flava HO 9041, a genome-scale metabolic model of Kocuria flava HO 9041. It holds 8 reactions and 5 genes.
The model file names no subsystems; reactions are grouped by the subsystem or pathway that their identifiers have in BiGG, VMH, KEGG or MetaCyc, so a group may be only a fragment of its pathway.

1. Aldehyde dehydrogenase  propanal  NAD
   H2O + NAD+ + Propanal => 2 H+ + NADH + Propionate (n-C3:0)  (cytosol)
   Genes: WP_058857816.1

2. Aldehyde dehydrogenase  aminoacetaldehyde  NAD
   H2O + NAD+ + Aminoacetaldehyde => Glycine + H+ + NADH  (cytosol)
   Genes: WP_058857816.1

3. Aldehyde dehydrogenase  hexanal  NAD, EC 1.2.1.3, 1.2.1.36, 1.2.1.48
   H2O + NAD+ + Hexanal => 2 H+ + Hexanoate (n-C6:0) + NADH  (cytosol)
   Genes: WP_058857816.1

4. FORAMD, EC 3.5.1.49
   H2O + Formamide => Formate + Ammonium  (cytosol)
   Genes: WP_058857599.1

5. Gluconokinase, EC 2.7.1.12
   ATP + D Gluconate => 6-Phospho-D-gluconate + ADP + H+  (cytosol)
   Genes: WP_058857662.1

6. Maltodextrin glucosidase  dextrin
   2 H2O + Dextrin => 2 D-Glucose  (cytosol)
   Genes: WP_058859468.1

7. B phosphoglucomutase, EC 5.4.2.6
   Beta D glucose 6 phosphate <=> Beta D Glucose 1 phosphate  (cytosol)

8. Tartrate decarboxylase, EC 4.1.1.73
   H+ + L-tartrate => CO2 + (R)-Glycerate  (cytosol)
   Genes: WP_058858757.1